Tryptophan metabolism - Cylindrospermum stagnale
KEGG pathway csg00380
Organism: Cylindrospermum stagnale (Prokaryotes > Bacteria > Cyanobacteriota > Cylindrospermum)
The steps and any description are KEGG's general ones. This genome's genes are matched to them by orthology.
Class: Metabolism > Amino acid metabolism

## Reactions
3-Hydroxyanthranilate => Cinnavalininate. 2 3-Hydroxyanthranilate + 4 Oxygen <=> Cinnavalininate + 2 Superoxide + 2 Hydrogen peroxide + 2 H+ (R02670, EC 1.11.1.6). Catalysed by catalase: Cylst_0044.
Indole-3-acetaldehyde => Indole-3-acetate. Indole-3-acetaldehyde + NAD+ + H2O <=> Indole-3-acetate + NADH + H+ (R02678, EC 1.2.1.3). Catalysed by aldehyde dehydrogenase (NAD+): Cylst_0242, Cylst_5773.
2-Oxoadipate => Glutaryl-CoA. 2-Oxoadipate + CoA + NAD+ <=> Glutaryl-CoA + CO2 + NADH + H+ (R01933, EC 1.2.1.-). Catalysed by dihydrolipoyl dehydrogenase: Cylst_1946.
5-Hydroxyindoleacetaldehyde => 5-Hydroxyindoleacetate. 5-Hydroxyindoleacetaldehyde + NAD+ + H2O <=> 5-Hydroxyindoleacetate + H+ + NADH (R04903, EC 1.2.1.3). Catalysed by aldehyde dehydrogenase (NAD+): Cylst_0242, Cylst_5773.

## Other genes on the map
Cylst_4379: amidase, Asp-tRNAAsn/Glu-tRNAGln amidotransferase
